Lipid metabolism > glycerolipid biosynthesis > phosphatidate > diacylglycerol kinase
Carpinus fangiana, MapMan bin assignment (PLAZA 5.0)

Identifier: 5.2.1.4
Parent bin: Lipid metabolism > glycerolipid biosynthesis > phosphatidate

Genes assigned to this bin (4):
- Cfa013535
- Cfa020493
- Cfa014524
- Cfa019311
